# Terpenoid backbone biosynthesis - Polynucleobacter wuianus
KEGG pathway pwu00900
Organism: Polynucleobacter wuianus (Prokaryotes > Bacteria > Betaproteobacteria > Polynucleobacter)
Derived from the reference map by orthology, which does not show that the pathway is active here.
Class: Metabolism > Metabolism of terpenoids and polyketides

Terpenoids, also known as isoprenoids, are a large class of natural products consisting of isoprene (C5) units. There are two biosynthetic pathways, the mevalonate pathway and the non-mevalonate pathway or the MEP/DOXP pathway, for the terpenoid building blocks: isopentenyl diphosphate (IPP) and dimethylallyl diphosphate (DMAPP). The action of prenyltransferases then generates higher-order building blocks: geranyl diphosphate (GPP), farsenyl diphosphate (FPP), and geranylgeranyl diphosphate (GGPP), which are the precursors of monoterpenoids (C10), sesquiterpenoids (C15), and diterpenoids (C20), respectively. Condensation of these building blocks gives rise to the precursors of sterols (C30) and carotenoids (C40). The MEP/DOXP pathway is absent in higher animals and fungi, but in green plants the MEP/DOXP and mevalonate pathways co-exist in separate cellular compartments. The MEP/DOXP pathway, operating in the plastids, is responsible for the formation of essential oil monoterpenes and linalyl acetate, some sesquiterpenes, diterpenes, and carotenoids and phytol. The mevalonate pathway, operating in the cytosol, gives rise to triterpenes, sterols, and most sesquiterpenes.

[C5 isoprenoid biosynthesis, non-mevalonate pathway (module M00096, partly present)]
(1) D-Glyceraldehyde 3-phosphate + Pyruvate <=> 1-Deoxy-D-xylulose 5-phosphate. Pyruvate + D-Glyceraldehyde 3-phosphate <=> 1-Deoxy-D-xylulose 5-phosphate + CO2 (R05636, EC 2.2.1.7). Catalysed by 1-deoxy-D-xylulose-5-phosphate synthase: A8O14_08490, A8O14_09490.
(2) 1-Deoxy-D-xylulose 5-phosphate => 2-C-Methyl-D-erythritol 4-phosphate. 2-C-Methyl-D-erythritol 4-phosphate + NADP+ <=> 1-Deoxy-D-xylulose 5-phosphate + NADPH + H+ (R05688, EC 1.1.1.267). Catalysed by 1-deoxy-D-xylulose-5-phosphate reductoisomerase: A8O14_02835.
(3) 2-C-Methyl-D-erythritol 4-phosphate => 4-(Cytidine 5'-diphospho)-2-C-methyl-D-erythritol. 2-C-Methyl-D-erythritol 4-phosphate + CTP <=> 4-(Cytidine 5'-diphospho)-2-C-methyl-D-erythritol + Diphosphate (R05633, EC 2.7.7.60). Catalysed by 2-C-methyl-D-erythritol 4-phosphate cytidylyltransferase: A8O14_05390.
(4) 4-(Cytidine 5'-diphospho)-2-C-methyl-D-erythritol => 2-Phospho-4-(cytidine 5'-diphospho)-2-C-methyl-D-erythritol. 4-(Cytidine 5'-diphospho)-2-C-methyl-D-erythritol + ATP <=> 2-Phospho-4-(cytidine 5'-diphospho)-2-C-methyl-D-erythritol + ADP (R05634, EC 2.7.1.148). Catalysed by 4-diphosphocytidyl-2-C-methyl-D-erythritol kinase: A8O14_10705.
(5) 2-Phospho-4-(cytidine 5'-diphospho)-2-C-methyl-D-erythritol => 2-C-Methyl-D-erythritol 2,4-cyclodiphosphate. 2-Phospho-4-(cytidine 5'-diphospho)-2-C-methyl-D-erythritol <=> 2-C-Methyl-D-erythritol 2,4-cyclodiphosphate + CMP (R05637, EC 4.6.1.12). Catalysed by 2-C-methyl-D-erythritol 2,4-cyclodiphosphate synthase: A8O14_05385.
(6) 2-C-Methyl-D-erythritol 2,4-cyclodiphosphate => 1-Hydroxy-2-methyl-2-butenyl 4-diphosphate. 2-C-Methyl-D-erythritol 2,4-cyclodiphosphate + 2 Reduced ferredoxin <=> 1-Hydroxy-2-methyl-2-butenyl 4-diphosphate + H2O + 2 Oxidized ferredoxin (R08689, EC 1.17.7.1). Catalysed by (E)-4-hydroxy-3-methylbut-2-enyl-diphosphate synthase: A8O14_03935. Alternatively: 1-Hydroxy-2-methyl-2-butenyl 4-diphosphate + H2O + Oxidized flavodoxin <=> 2-C-Methyl-D-erythritol 2,4-cyclodiphosphate + Reduced flavodoxin (R10859, EC 1.17.7.3). Catalysed by (E)-4-hydroxy-3-methylbut-2-enyl-diphosphate synthase: A8O14_03935.
(7) 1-Hydroxy-2-methyl-2-butenyl 4-diphosphate => Isopentenyl diphosphate. 1-Hydroxy-2-methyl-2-butenyl 4-diphosphate + 2 Reduced ferredoxin + 2 H+ <=> Isopentenyl diphosphate + 2 Oxidized ferredoxin + H2O (R05884, EC 1.17.7.4). Catalysed by 4-hydroxy-3-methylbut-2-en-1-yl diphosphate reductase: A8O14_08460, A8O14_09625.
(8) Isopentenyl diphosphate <=> Dimethylallyl diphosphate. Reaction R01123. No gene is listed for this step.

[C10-C20 isoprenoid biosynthesis, bacteria (module M00364, partly present)]
(1) Dimethylallyl diphosphate + Isopentenyl diphosphate => Geranyl diphosphate. Dimethylallyl diphosphate + Isopentenyl diphosphate <=> Diphosphate + Geranyl diphosphate (R01658, EC 2.5.1.1). Catalysed by farnesyl diphosphate synthase: A8O14_09495; geranylgeranyl diphosphate synthase, type II: A8O14_08305.
(2) Geranyl diphosphate + Isopentenyl diphosphate => trans,trans-Farnesyl diphosphate. Geranyl diphosphate + Isopentenyl diphosphate <=> Diphosphate + trans,trans-Farnesyl diphosphate (R02003, EC 2.5.1.10). Catalysed by farnesyl diphosphate synthase: A8O14_09495; geranylgeranyl diphosphate synthase, type II: A8O14_08305.
(3) trans,trans-Farnesyl diphosphate + Isopentenyl diphosphate => Geranylgeranyl diphosphate. trans,trans-Farnesyl diphosphate + Isopentenyl diphosphate <=> Diphosphate + Geranylgeranyl diphosphate (R02061, EC 2.5.1.29). Catalysed by geranylgeranyl diphosphate synthase, type II: A8O14_08305.

[Further reactions]
  Acetyl-CoA <=> Acetoacetyl-CoA. 2 Acetyl-CoA <=> CoA + Acetoacetyl-CoA (R00238, EC 2.3.1.9). Catalysed by acetyl-CoA C-acetyltransferase: A8O14_02305, A8O14_05405.
  1-Hydroxy-2-methyl-2-butenyl 4-diphosphate => Dimethylallyl diphosphate. Dimethylallyl diphosphate + 2 Oxidized ferredoxin + H2O <=> 1-Hydroxy-2-methyl-2-butenyl 4-diphosphate + 2 Reduced ferredoxin + 2 H+ (R08210, EC 1.17.7.4). Catalysed by 4-hydroxy-3-methylbut-2-en-1-yl diphosphate reductase: A8O14_08460, A8O14_09625.
  trans,trans-Farnesyl diphosphate => di-trans,poly-cis-Undecaprenyl diphosphate. trans,trans-Farnesyl diphosphate + 8 Isopentenyl diphosphate <=> di-trans,poly-cis-Undecaprenyl diphosphate + 8 Diphosphate (R06447, EC 2.5.1.31). Catalysed by undecaprenyl diphosphate synthase: A8O14_02825.
  trans,trans-Farnesyl diphosphate => all-trans-Octaprenyl diphosphate. trans,trans-Farnesyl diphosphate + 5 Isopentenyl diphosphate <=> all-trans-Octaprenyl diphosphate + 5 Diphosphate (R09248, EC 2.5.1.90). Catalysed by octaprenyl-diphosphate synthase: A8O14_01050.
  S-Farnesyl protein => Protein C-terminal S-farnesyl-L-cysteine. S-Farnesyl protein + H2O <=> Protein C-terminal S-farnesyl-L-cysteine + Peptide (R09845, EC 3.4.24.84). Catalysed by STE24 endopeptidase: A8O14_07630.
  Geranylgeranyl diphosphate => Phytyl diphosphate. Geranylgeranyl diphosphate + 3 H+ + 3 NADPH <=> Phytyl diphosphate + 3 NADP+ (R02063, EC 1.3.1.83). Catalysed by geranylgeranyl diphosphate/geranylgeranyl-bacteriochlorophyllide a reductase: A8O14_08475.

[Compounds on the reference map, across all species]
Pyruvate; Acetyl-CoA; D-Glyceraldehyde 3-phosphate; Isopentenyl diphosphate; Dimethylallyl diphosphate; Acetoacetyl-CoA; Geranyl diphosphate; Geranylgeranyl diphosphate; (S)-3-Hydroxy-3-methylglutaryl-CoA; (R)-Mevalonate; trans,trans-Farnesyl diphosphate; (R)-5-Phosphomevalonate; (2E,6E)-Farnesol; (R)-5-Diphosphomevalonate; all-trans-Hexaprenyl diphosphate; cis-1,4-Polyisoprene; 2-trans,6-trans-Farnesal; all-trans-Nonaprenyl diphosphate; all-trans-Octaprenyl diphosphate; all-trans-Heptaprenyl diphosphate; Protein C-terminal S-farnesyl-L-cysteine; di-trans,poly-cis-Undecaprenyl diphosphate; Protein C-terminal S-farnesyl-L-cysteine methyl ester; Phytyl diphosphate; ditrans,polycis-Polyprenyl diphosphate; Polyprenol; 2-C-Methyl-D-erythritol 4-phosphate; 4-(Cytidine 5'-diphospho)-2-C-methyl-D-erythritol; 2-Phospho-4-(cytidine 5'-diphospho)-2-C-methyl-D-erythritol; 1-Deoxy-D-xylulose 5-phosphate; 2-C-Methyl-D-erythritol 2,4-cyclodiphosphate; 1-Hydroxy-2-methyl-2-butenyl 4-diphosphate; Isoprene; 2-cis,6-trans-Farnesyl diphosphate; all-trans-Decaprenyl diphosphate; trans,octacis-Decaprenyl diphosphate; Farnesylcysteine; 2-cis,6-cis-Farnesyl diphosphate; tritrans,heptacis-Undecaprenyl diphosphate; trans,polycis-Polyprenyl diphosphate; S-Farnesyl protein; trans,trans-Farnesyl phosphate; Isopentenyl phosphate; (R)-Mevalonate 3-phosphate; (R)-Mevalonate 3,5-bisphosphate; trans-Anhydromevalonate 5-phosphate

[Related pathways]
  Glycolysis / Gluconeogenesis; Ubiquinone and other terpenoid-quinone biosynthesis; Cysteine and methionine metabolism; Carotenoid biosynthesis
